Target: Thbs4
Organism: Rattus norvegicus (translated from human by orthology)
Evidence: text mining, prediction, high-throughput screens or automatic expansion of pathway diagrams; not curated as such by hand
Identifier: F1LMS5

Text-mined or predicted regulation:
- Transcription factors without a cited paper, each regulates transcription of Thbs4: A0A8I5ZMQ8, Fos, Foxa1, Tfap2c [PAZAR, DoRothEA confidence D]; A6K0R2 [ReMap, DoRothEA confidence D]